7,8-dihydroneopterin triphosphate biosynthesis in Peptoclostridium litorale DSM 5388

Class: Cofactor biosynthesis. Proteins placed by automatic annotation (unreviewed entries).

Sub-pathway: 7,8-dihydroneopterin triphosphate from GTP
Step 1 of 1: GTP cyclohydrolase I (EC 3.5.4.16). Genes: folE (CLIT_20c00620, A0A069RJI7)
  GTP + H2O = 7,8-dihydroneopterin 3'-triphosphate + formate + H(+) [RHEA:17473]
